AMP biosynthesis via salvage pathway in endosymbiont of Galathealinum brachiosum

Class: Purine metabolism. Proteins placed by automatic annotation (unreviewed entries).

Sub-pathway: AMP from ADP
Step 1 of 1: adenylate kinase (EC 2.7.4.3). Genes: adk (DIZ80_16285, A0A370DBF6), adk (DIZ80_07090, A0A370DHR4)
  AMP + ATP = 2 ADP [RHEA:12973]
